Pyrroloquinoline quinone biosynthesis in Streptomyces spongiae

Class: Cofactor biosynthesis. Proteins placed by automatic annotation (unreviewed entries).

Member: pyrroloquinoline-quinone synthase (EC 1.3.3.11). Genes: pqqC (FNH08_03355, A0A5N8XAS2)
  6-(2-amino-2-carboxyethyl)-7,8-dioxo-1,2,3,4,7,8-hexahydroquinoline-2,4-dicarboxylate + 3 O2 = pyrroloquinoline quinone + 2 H2O2 + 2 H2O + H(+) [RHEA:10692]
Member: PqqA peptide cyclase (EC 1.21.98.4). Genes: pqqE (FNH08_03365, A0A5N8XBG6)
  [PQQ precursor protein] + S-adenosyl-L-methionine = E-Y cross-linked-[PQQ precursor protein] + 5'-deoxyadenosine + L-methionine + H(+) [RHEA:56836]
Other members. Genes: pqqD (FNH08_03360, A0A5N8XA34), pqqA (FNH08_03345, A0A5N8XAM6), pqqB (FNH08_03350, A0A5N8XCI8)
